# RNA biosynthesis > DNA-dependent RNA polymerase complexes > RNA polymerase IV complex

Organism: Solanum tuberosum
Source: MapMan bin assignment (Mercator4 v7, UniTato)

14 > 1 > 4 > 6 (5):
- Soltu.DM.02G015540
- Soltu.DM.03G032630
- Soltu.DM.09G025750
- Soltu.DM.02G013820
- Soltu.DM.06G012260

14 > 1 > 4 > 5 (3):
- Soltu.DM.03G017830
- Soltu.DM.05G021770
- Soltu.DM.05G023560

14 > 1 > 4 > 3 (1):
Soltu.DM.05G001970

14 > 1 > 4 > 7 (1):
Soltu.DM.05G023420

14 > 1 > 4 > 8 (1):
Soltu.DM.11G022820

RNA biosynthesis > DNA-dependent RNA polymerase complexes > RNA polymerase IV complex > component *(NRPD1) (1):
- Soltu.DM.08G026860

14 > 1 > 4 > 2 (2):
- Soltu.DM.03G024270
- Soltu.DM.08G021500

14 > 1 > 4 > 4 (1):
Soltu.DM.04G010170

Identifier: 14.1.4
Parent bin: RNA biosynthesis > DNA-dependent RNA polymerase complexes
Child terms with annotated genes: 14 > 1 > 4 > 6 (5); 14 > 1 > 4 > 5 (3); 14 > 1 > 4 > 3 (1); 14 > 1 > 4 > 7 (1); 14 > 1 > 4 > 8 (1); RNA biosynthesis > DNA-dependent RNA polymerase complexes > RNA polymerase IV complex > component *(NRPD1) (1); 14 > 1 > 4 > 2 (2); 14 > 1 > 4 > 4 (1)
